Ligand: SEMA6D
Organism: Sus scrofa

Receptors in cell-cell communication lists:
NRCAM: listed by ConnectomeDB2025; inferred from the human pair; PMID 22632726
PLXNA1: listed by ConnectomeDB2025; inferred from the human pair; PMID 14977921, 17145500, 22632726
PLXNA4: listed by ConnectomeDB2025; inferred from the human pair; PMID 14977921